Organism: Aspergillus fumigatus A1163. Proteins placed by automatic annotation (unreviewed entries).

Other members. Genes: AFUB_043630 (B0XZ97)

Pathway: L-lysine degradation via saccharopine pathway (amino-acid degradation) in Aspergillus fumigatus A1163.
